Gut microbiome atlas model msp_0988: Pentose phosphate pathway
Organism: unclassified Oscillibacter (metagenomic species pangenome msp_0988)
9 reactions.
The model file names no subsystems; reactions are grouped by the subsystem or pathway that their identifiers have in BiGG, VMH, KEGG or MetaCyc, so a group may be only a fragment of its pathway.

reaction | equation | compartment | EC | gene rule | PMID
ATP:D-ribose 5-phosphotransferase | ATP + D-Ribose → ADP + ribose-5-phosphate | cytosol | 2.7.1.15 | - | -
ATP:D-ribose-5-phosphate pyrophosphotransferase | ATP + ribose-5-phosphate → AMP + PRPP | cytosol | 2.7.6.1 | - | -
D-Ribose-5-phosphate ketol-isomerase | ribose-5-phosphate ⇌ D-Ribulose5-phosphate | cytosol | 5.3.1.6 | - | -
D-Ribulose-5-phosphate 3-epimerase | D-Ribulose5-phosphate ⇌ D-Xylulose5-phosphate | cytosol | 5.1.3.1 | - | -
D-Ribose 1,5-phosphomutase | Ribose 1-phosphate ⇌ ribose-5-phosphate | cytosol | 5.4.2.2, 5.4.2.7 | - | -
2-Deoxy-D-ribose-5-phosphate acetaldehyde-lyase | deoxyribose-5-phosphate ⇌ Acetaldehyde + Glyceraldehyde3-phosphate | cytosol | 4.1.2.4 | - | -
Sedoheptulose-7-phosphate:D-glyceraldehyde-3-phosphate | Glyceraldehyde3-phosphate + Sedoheptulose7-phosphate → ribose-5-phosphate + D-Xylulose5-phosphate | cytosol | 2.2.1.1 | - | -
Sedoheptulose-7-phosphate:D-glyceraldehyde-3-phosphate | Glyceraldehyde3-phosphate + Sedoheptulose7-phosphate ⇌ D-fructose-6-phosphate + D-Erythrose4-phosphate | cytosol | 2.2.1.2 | - | -
glycerate kinase | ATP + Glycerate → ADP + 2-Phospho-D-glycerate | cytosol | 2.7.1.31 | - | -